Organism: Candidatus Beckwithbacteria bacterium GW2011 GWC1 49 16, genome GCA_001029675.1 (Other_Bacteria); 2 of 9 orthologous groups of one pathway present.

- NadD, Nicotinate mononucleotide adenylyltransferase (COG1057; EC 2.7.7.18): UY43_C0001G0318 (AKM79058.1, 190 aa)
- NadE, NAD+ synthase (COG0171; EC 6.3.1.5): UY43_C0001G0824 (AKM79541.1, 249 aa)
Not found in this genome: NadB (COG0029), NadA (COG0379), NadC (COG0157), PncB (COG1488), NadR (COG1056), PncC (COG1546), NadR3 (COG3172)

Pathway or system: NAD biosynthesis.
